A KEGG organism pathway
Organism: Lagenorhynchus albirostris (white-beaked dolphin) (Eukaryotes > Animals > Mammals > Artiodactyla)
Derived from the reference map by orthology, which does not show that the pathway is active here.

Interactions and regulation (reference wiring, genes placed by orthology):
FJX1 inhibits DCHS2/DCHS1.
DCHS2/DCHS1 binds FAT4.
CSNK1E activates FAT4 by phosphorylation.
LIX1L activates FAT4.
LLGL2/LLGL1 inhibits PRKCI.
PRKCI indirectly activates RASSF2/RASSF4.
ACTB/ACTG1 indirectly inhibits LATS2/LATS1.
LATS2/LATS1 inhibits YAP1 by phosphorylation.
RERE binds FAT4.
FJX1 activates FAT4.
MAPK8/MAPK9/MAPK10 indirectly inhibits LATS2/LATS1.
NF2 binds WWC1.
NF2 activates SAV1.
WWC1 activates SAV1.
The complex of YAP1 + TEAD2 group (TEAD2, TEAD1, TEAD3, TEAD4, 132507805 [TEAD]) induces expression of CCNE2/CCNE1, MYC, WWC1, FJX1, CRB1/CRB2 and WNT1.
CRB1/CRB2 binds CRB1/CRB2.
WTIP/AJUBA/LIMD1 inhibits SAV1 and LATS2/LATS1.
LLGL2/LLGL1 indirectly inhibits YAP1.
The complex of TSHZ1/TSHZ2/TSHZ3 + YAP1 induces expression of MYC.

Genes:
WNT1 (132529632): wingless-type MMTV integration site family, member 1 [K03209]
PPP2R1A (132509767): (RefSeq) serine/threonine-protein phosphatase 2A 65 kDa regulatory subunit A alpha isoform isoform X1 [K03456]
PPP2R1B (132526295): (RefSeq) serine/threonine-protein phosphatase 2A 65 kDa regulatory subunit A beta isoform isoform X1 [K03456]
PARD3 (132526627): (RefSeq) partitioning defective 3 homolog isoform X1 [K04237]
PPP2R2D (132507499): (RefSeq) serine/threonine-protein phosphatase 2A 55 kDa regulatory subunit B delta isoform isoform X1 [K04354]
PPP2R2B (132518514): (RefSeq) serine/threonine-protein phosphatase 2A 55 kDa regulatory subunit B beta isoform isoform X1 [K04354]
PPP2R2C (132519677): (RefSeq) protein phosphatase 2, regulatory subunit B, gamma isoform X1 [K04354]
PPP2R2A (132523875): (RefSeq) serine/threonine-protein phosphatase 2A 55 kDa regulatory subunit B alpha isoform isoform X1 [K04354]
MYC (132507886): Myc proto-oncogene protein [K04377]
PPP2CB (132512585): (RefSeq) serine/threonine-protein phosphatase 2A catalytic subunit beta isoform isoform X1 [K04382; EC 3.1.3.16]
PPP2CA (132517065): (RefSeq) serine/threonine-protein phosphatase 2A catalytic subunit alpha isoform [K04382; EC 3.1.3.16]
MAPK8 (132507378): mitogen-activated protein kinase 8/9/10 (c-Jun N-terminal kinase) [K04440; EC 2.7.11.24]
MAPK9 (132517357): mitogen-activated protein kinase 8/9/10 (c-Jun N-terminal kinase) [K04440; EC 2.7.11.24]
MAPK10 (132519247): mitogen-activated protein kinase 8/9/10 (c-Jun N-terminal kinase) [K04440; EC 2.7.11.24]
SMAD1 (132519694): mothers against decapentaplegic homolog 1 [K04676]
RERE (132515265): arginine-glutamic acid dipeptide repeats protein [K05628]
ACTB (132505602): actin beta/gamma 1 [K05692]
ACTG1 (132511548): actin beta/gamma 1 [K05692]
PRKCI (132520991): atypical protein kinase C iota type [K06069; EC 2.7.11.13]
PALS1 (132515029): MAGUK p55 subfamily member 5 [K06091]
PARD6G (132504545): partitioning defective protein 6 [K06093]
PARD6B (132505606): partitioning defective protein 6 [K06093]
PARD6A (132510354): partitioning defective protein 6 [K06093]
132525222: partitioning defective protein 6 [K06093]
132531496: partitioning defective protein 6 [K06093]
LLGL2 (132511691): lethal(2) giant larvae protein [K06094]
LLGL1 (132511862): lethal(2) giant larvae protein [K06094]
MPDZ (132523641): multiple PDZ domain protein [K06095]
CCNE2 (132508346): G1/S-specific cyclin-E1 [K06626]
CCNE1 (132509309): G1/S-specific cyclin-E1 [K06626]
YWHAE (132511978): 14-3-3 protein epsilon [K06630]
MOB1B (132519798): MOB kinase activator 1 [K06685]
MOB1A (132531421): MOB kinase activator 1 [K06685]
LATS2 (132508612): serine/threonine-protein kinase LATS1/2 [K08791; EC 2.7.11.1]
LATS1 (132530930): serine/threonine-protein kinase LATS1/2 [K08791; EC 2.7.11.1]
CSNK1E (132528983): casein kinase 1, epsilon [K08960; EC 2.7.11.1]
TSHZ1 (132503963): teashirt [K09236]
TSHZ2 (132505256): teashirt [K09236]
TSHZ3 (132510293): teashirt [K09236]
132507805: transcriptional enhancer factor [K09448]
TEAD2 (132509396): transcriptional enhancer factor [K09448]
TEAD1 (132525995): transcriptional enhancer factor [K09448]
TEAD3 (132527271): transcriptional enhancer factor [K09448]
TEAD4 (132528549): transcriptional enhancer factor [K09448]
RASSF2 (132505853): Ras association domain-containing protein 2/4 [K09851]
RASSF4 (132507572): Ras association domain-containing protein 2/4 [K09851]
TP63 (132521076): tumor protein p63 [K10149]
DLG1 (132521106): disks large protein 1 [K12076]
SCRIB (132507895): protein scribble [K16175]
YWHAB (132504986): 14-3-3 protein beta/theta/zeta [K16197]
YWHAZ (132507753): 14-3-3 protein beta/theta/zeta [K16197]
132510818: 14-3-3 protein beta/theta/zeta [K16197]
132529725: 14-3-3 protein beta/theta/zeta [K16197]
YWHAQ (132531414): 14-3-3 protein beta/theta/zeta [K16197]
DCHS2 (132519226): protocadherin-16/23 [K16507]
DCHS1 (132526051): protocadherin-16/23 [K16507]
FAT4 (132520024): protocadherin Fat 4 [K16669]
LIX1L (132514434): LIX1-like protein [K16673]
FJX1 (132525856): four-jointed box protein 1 [K16674]
ZDHHC18 (132515068): palmitoyltransferase ZDHHC14/18 [K16675; EC 2.3.1.225]
ZDHHC14 (132530284): palmitoyltransferase ZDHHC14/18 [K16675; EC 2.3.1.225]
LPP (132521075): lipoma-prefererred partner [K16676]
CRB1 (132507494): protein crumbs [K16681]
CRB2 (132522755): protein crumbs [K16681]
WTIP (132509610): LIM domain-containing protein [K16682]
AJUBA (132517841): LIM domain-containing protein [K16682]
LIMD1 (132527092): LIM domain-containing protein [K16682]
NF2 (132532135): merlin [K16684]
WWC1 (132517276): protein KIBRA [K16685]
SAV1 (132516309): scaffold protein salvador [K16686]
YAP1 (132526254): transcriptional coactivator YAP1 [K16687]
DLG5 (132507543): discs large protein 5 [K24050]

Name of this pathway: Hippo signaling pathway - fly - Lagenorhynchus albirostris (white-beaked dolphin)
KEGG pathway lalb04391
Class: Environmental Information Processing > Signal transduction
